One subsystem of EMBL GEMs Acholeplasma multilocale ATCC 49900, a genome-scale metabolic model of Acholeplasma multilocale ATCC 49900: 49 reactions and 20 genes.
The model file names no subsystems; reactions are grouped by the subsystem or pathway that their identifiers have in BiGG, VMH, KEGG or MetaCyc, so a group may be only a fragment of its pathway.

1. Adenylate kinase, EC 2.7.4.3
   AMP + ATP ⇌ 2 ADP  (cytosol)
   Genes: WP_026389225.1

2. Adentylate kinase (GTP), EC 2.7.4.4
   AMP + GTP ⇌ ADP + GDP  (cytosol)
   Genes: WP_026389225.1

3. Adenosine kinase, EC 2.7.1.74
   Adenosine + ATP → ADP + AMP + H+  (cytosol)
   Genes: WP_026389225.1 or WP_026389689.1

4. ATP amine hydrolysis (spontaneous), EC 3.5.4.18
   ATP + H+ + H2O → ITP + Ammonium  (cytosol)
   Genes: none (spontaneous)

5. Adentylate kinase (ITP)
   AMP + ITP ⇌ ADP + IDP  (cytosol)
   Genes: WP_026389225.1

6. Nucleoside-triphosphatase (ITP), EC 3.6.1.5
   H2O + ITP → H+ + IDP + Phosphate  (cytosol)
   Genes: WP_026389154.1

7. Nucleoside triphosphate pyrophosphorylase (itp), EC 3.6.1.8
   H2O + ITP → H+ + IMP + Diphosphate  (cytosol)
   Genes: WP_026389496.1

8. Cytosine deaminase, EC 3.5.4.1
   Cytosine + H+ + H2O → Ammonium + Uracil  (cytosol)
   Genes: WP_026389433.1

9. Deoxyuridine phosphorylase, EC 2.4.2.4
   Deoxyuridine + Phosphate ⇌ 2-Deoxy-D-ribose 1-phosphate + Uracil  (cytosol)

10. Purine-nucleoside phosphorylase (Deoxyadenosine), EC 2.4.2.1
   Deoxyadenosine + Phosphate ⇌ 2-Deoxy-D-ribose 1-phosphate + Adenine  (cytosol)

11. Purine-nucleoside phosphorylase (Deoxyguanosine), EC 2.4.2.4
   Deoxyguanosine + Phosphate ⇌ 2-Deoxy-D-ribose 1-phosphate + Guanine  (cytosol)

12. Guanine phosphoribosyltransferase, EC 2.4.2.8
   Guanine + 5-Phospho-alpha-D-ribose 1-diphosphate → GMP + Diphosphate  (cytosol)
   Genes: WP_026389626.1 or WP_026389769.1

13. Guanylate kinase (GMP:ATP), EC 2.7.4.8
   ATP + GMP ⇌ ADP + GDP  (cytosol)
   Genes: WP_026389159.1

14. Adenine phosphoribosyltransferase, EC 2.4.2.8
   Adenine + 5-Phospho-alpha-D-ribose 1-diphosphate → AMP + Diphosphate  (cytosol)
   Genes: WP_026389769.1

15. Uracil phosphoribosyltransferase, EC 2.4.2.9
   5-Phospho-alpha-D-ribose 1-diphosphate + Uracil → Diphosphate + UMP  (cytosol)
   Genes: WP_026389389.1

16. UMP kinase, EC 2.7.4.4
   ATP + UMP ⇌ ADP + UDP  (cytosol)
   Genes: WP_026389679.1 or WP_026389697.1

17. ATP:cytidine 5'-phosphotransferase, EC 2.7.1.48
   ATP + Cytidine → ADP + CMP + H+  (cytosol)
   Genes: WP_026389840.1

18. Cytidine kinase (GTP), EC 2.7.1.48
   Cytidine + GTP → CMP + GDP + H+  (cytosol)
   Genes: WP_026389840.1

19. Cytidylate kinase (CMP), EC 2.7.4.25
   ATP + CMP ⇌ ADP + CDP  (cytosol)
   Genes: WP_026389697.1

20. Ribonucleoside-diphosphate reductase (CDP), EC 1.17.4.1
   CDP + Reduced thioredoxin → DCDP + H2O + Oxidized thioredoxin  (cytosol)
   Genes: WP_026389394.1 and WP_084514126.1

21. Cytidylate kinase (dCMP), EC 2.7.4.25
   ATP + DCMP ⇌ ADP + DCDP  (cytosol)
   Genes: WP_026389697.1

22. Deoxyadenylate kinase, EC 2.7.4.3
   ATP + DAMP ⇌ ADP + DADP  (cytosol)
   Genes: WP_026389225.1

23. Deoxyguanylate kinase (dGMP:ATP), EC 2.7.4.8
   ATP + DGMP ⇌ ADP + DGDP  (cytosol)
   Genes: WP_026389159.1

24. Deoxyuridine kinase (ATP:Deoxyuridine), EC 2.7.1.21
   ATP + Deoxyuridine → ADP + DUMP + H+  (cytosol)
   Genes: WP_035358724.1

25. Thymidylate synthase, EC 2.1.1.45
   DUMP + 5,10-Methylenetetrahydrofolate → 7,8-Dihydrofolate + DTMP  (cytosol)
   Genes: WP_026389847.1

26. DTMP kinase, EC 2.7.4.9
   ATP + DTMP ⇌ ADP + DTDP  (cytosol)
   Genes: WP_026389429.1

27. Nucleoside-diphosphate kinase (ATP:dTDP), EC 2.7.4.6
   ATP + DTDP ⇌ ADP + DTTP  (cytosol)

28. 5'-nucleotidase (dTMP), EC 3.1.3.89
   DTMP + H2O → Phosphate + Thymidine  (cytosol)

29. Thymidine kinase (ATP:thymidine), EC 2.7.1.21
   ATP + Thymidine → ADP + DTMP + H+  (cytosol)
   Genes: WP_035358724.1

30. Uridylate kinase (dUMP), EC 2.7.4.9
   ATP + DUMP ⇌ ADP + DUDP  (cytosol)
   Genes: WP_026389429.1 or WP_026389679.1 or WP_026389697.1

31. Nucleoside-diphosphate kinase (ATP:dUDP), EC 2.7.4.6
   ATP + DUDP ⇌ ADP + DUTP  (cytosol)

32. GTP amine hydrolysis (spontaneous)
   GTP + H+ + H2O → Ammonium + XTP  (cytosol)
   Genes: none (spontaneous)

33. Nucleoside triphosphate pyrophosphorylase (xtp), EC 3.6.1.66
   H2O + XTP → H+ + Diphosphate + Xanthosine 5'-phosphate  (cytosol)
   Genes: WP_026389496.1

34. Inosine hydrolase, EC 3.2.2.8
   H2O + Inosine → Hypoxanthine + D-Ribose  (cytosol)
   Genes: WP_026389171.1

35. Hypoxanthine phosphoribosyltransferase (Hypoxanthine), EC 2.4.2.8
   Hypoxanthine + 5-Phospho-alpha-D-ribose 1-diphosphate → IMP + Diphosphate  (cytosol)
   Genes: WP_026389626.1

36. Nucleoside-diphosphate kinase (ATP:GDP), EC 2.7.4.6
   ATP + GDP ⇌ ADP + GTP  (cytosol)

37. Nucleoside-diphosphate kinase (ATP:UDP), EC 2.7.4.6
   ATP + UDP ⇌ ADP + UTP  (cytosol)

38. Ribonucleoside triphosphate reductase  UTP, EC 1.17.4.2
   Reduced thioredoxin + UTP → DUTP + H2O + Oxidized thioredoxin  (cytosol)
   Genes: WP_026389595.1

39. Nicotinate-nucleotide adenylyltransferase, EC 2.7.7.18
   ATP + H+ + Nicotinate D-ribonucleotide ⇌ Deamino-NAD+ + Diphosphate  (cytosol)
   Genes: WP_026389492.1

40. 5'-nucleotidase (dGMP), EC 3.1.3.89
   DGMP + H2O → Deoxyguanosine + Phosphate  (cytosol)

41. Nucleoside-triphosphatase (GTP), EC 3.6.5.6
   GTP + H2O → GDP + H+ + Phosphate  (cytosol)
   Genes: WP_026389154.1

42. Nucleoside-triphosphatase (CTP), EC 3.6.1.5
   CTP + H2O → CDP + H+ + Phosphate  (cytosol)
   Genes: WP_026389154.1

43. Ribonucleoside-diphosphate reductase (GDP), EC 1.17.4.1
   GDP + Reduced thioredoxin → DGDP + H2O + Oxidized thioredoxin  (cytosol)
   Genes: WP_026389394.1 and WP_084514126.1

44. Ribonucleoside triphosphate reductase  ATP, EC 1.17.4.2
   ATP + Reduced thioredoxin → DATP + H2O + Oxidized thioredoxin  (cytosol)
   Genes: WP_026389595.1

45. Ribonucleoside triphosphate reductase  GTP, EC 1.17.4.2
   GTP + Reduced thioredoxin → DGTP + H2O + Oxidized thioredoxin  (cytosol)
   Genes: WP_026389595.1

46. Ribonucleoside triphosphate reductase  CTP, EC 1.17.4.2
   CTP + Reduced thioredoxin → DCTP + H2O + Oxidized thioredoxin  (cytosol)
   Genes: WP_026389595.1

47. Uridine kinase  ATPUridine, EC 2.7.1.48
   ATP + Uridine → ADP + H+ + UMP  (cytosol)
   Genes: WP_026389840.1

48. Uridine kinase (GTP:Uridine), EC 2.7.1.48
   GTP + Uridine → GDP + H+ + UMP  (cytosol)
   Genes: WP_026389840.1

49. Xanthosine hydrolase, EC 3.2.2.1
   H2O + Xanthosine → D-Ribose + Xanthine  (cytosol)
   Genes: WP_026389171.1

Genes: WP_026389225.1, WP_026389689.1, WP_026389769.1, WP_026389433.1, WP_026389840.1, WP_026389697.1, WP_026389159.1, WP_026389429.1, WP_035358724.1, WP_026389626.1, WP_026389171.1, WP_026389492.1, WP_026389154.1, WP_026389496.1, WP_026389394.1, WP_084514126.1, WP_026389595.1, WP_026389847.1, WP_026389679.1, WP_026389389.1

Subsystem: Nucleotide Salvage Pathway